# Streptomycin biosynthesis - Pseudobacillus badius
KEGG pathway bbad00521
Organism: Pseudobacillus badius (Prokaryotes > Bacteria > Bacilli > Pseudobacillus)
Projected from a reference pathway through KEGG orthologs, so not all of it need apply to this organism.
Class: Metabolism > Biosynthesis of other secondary metabolites

Streptomycin is an aminocyclitol-aminoglycoside antibiotic produced by Streptomyces griseus. Streptomycin consists of aminocyclitol (streptidine), 6-deoxyhexose (streptose), and N-methyl-L-glucosamine moieties, which are formed by independent biosynthetic pathways. All of the moieties are derived from D-glucose. The streptidine moiety is synthesized via myo-inositol, which is then oxidized at C-1 and transaminated to give scyllo-inosamine. After phosphorylation, the compound is transamidinated by arginine. The same procedure is repeated at the C-3 position. The streptose moiety is made from D-glucose via a dTDP-glucose pathway. The exact biosynthetic route for the N-methyl-L-glucosamine moiety is unknown, though the biosynthetic gene cluster have been proposed.

Reactions:
  D-Glucose 1-phosphate <=> D-Glucose 6-phosphate (R08639, EC 5.4.2.2). Catalysed by phosphoglucomutase: K7T73_20495.
  1D-myo-Inositol 3-phosphate => myo-Inositol. 1D-myo-Inositol 3-phosphate + H2O <=> myo-Inositol + Orthophosphate (R01187, EC 3.1.3.25). Catalysed by myo-inositol-1(or 4)-monophosphatase: K7T73_05525.
